Methane metabolism in Simiaoa sunii
Subsystem of 2763672.3 (emmamglass/ProbioticsAndWomensHealth), a genome-scale metabolic model of Simiaoa sunii. It holds 7 reactions and 11 genes.
The model file names no subsystems; reactions are grouped by the subsystem or pathway that their identifiers have in BiGG, VMH, KEGG or MetaCyc, so a group may be only a fragment of its pathway.
Identifiers like dfl:DFE_0264 are KEGG genes, often of other species, which seem to stand in for this genome's matching genes.

1. rxn07849, EC 1.2.99.5
   Formylmethanofuran + H2O <-> Methanofuran + Formate  (cytosol)
   Genes: dfl:DFE_0264

2. Formate dehydrogenase (NADP+), EC 1.17.1.10, 1.2.1.43
   NADP + Formate -> NADPH + CO2  (cytosol)
   Genes: dov:DSCO28_50930 or dax:FDQ92_14530 or psel:GM415_12865

3. L-glutamate:coenzyme gamma-F420-2 (ADP-forming), EC 6.3.2.32
   Coenzyme F420 + ATP + L-Glutamate -> 5-O-({[(2S)-1-{[(1S)-1-carboxylato-4-{[(1S)-1-carboxylato-4-{[(1S)-1,3-dicarboxylatopropyl]amino}-4-oxobutyl]amino}-4-oxobutyl]amino}-1-oxopropan-2-yl]oxy}phosphinato)-1-deoxy-1-(8-hydroxy-2,4-dioxo-2H-pyrimido[4,5-b]quinolin-3-id-10(4H)-yl)-D-ribitol + ADP + Phosphate + H+  (cytosol)
   Genes: lgt:E4T54_06750

4. Fructose-Bisphosphate Aldolase, Putative, EC 4.1.2.13
   Glycerone-phosphate + Glyceraldehyde3-phosphate <-> D-fructose-1,6-bisphosphate  (cytosol)
   Genes: rob:CK5_21960

5. Phosphofructokinase, EC 2.7.1.11
   ATP + D-fructose-6-phosphate <-> D-fructose-1,6-bisphosphate + ADP + H+  (cytosol)
   Genes: rix:RO1_25700 or cbol:CGC65_12745 or bhu:bhn_I2558

6. Fructose-1,6-Bisphosphatase, Putative / D-Fructose-1,6-Bisphosphate 1-Phosphohydrolase, Putative / Fbpase, Putative, EC 3.1.3.11
   H2O + D-fructose-1,6-bisphosphate <-> Phosphate + D-fructose-6-phosphate  (cytosol)
   Genes: rho:RHOM_05355

7. 5,10-methylenetetrahydromethanopterin:glycine hydroxymethyltransferase, EC 2.1.2.-, 2.1.2.1
   H4MPT + L-Serine <-> 5,10-Methylenetetrahydromethanopterin + H2O + Glycine  (cytosol)
   Genes: rix:RO1_04060

Genes: dov:DSCO28_50930, dax:FDQ92_14530, psel:GM415_12865, rix:RO1_25700, cbol:CGC65_12745, bhu:bhn_I2558, dfl:DFE_0264, lgt:E4T54_06750, rob:CK5_21960, rix:RO1_04060, rho:RHOM_05355